Organism: Olea europaea
Source: MapMan bin assignment (PLAZA 5.0)

Genes assigned to this bin (1):
- Oeu051651.1

MapMan bin: Cell cycle organisation > mitosis and meiosis > meiotic recombination > meiotic crossover > FIGL1-FLIP meiotic crossover regulator complex > component FLIP
Identifier: 13.3.5.5.5.2
Parent bin: Cell cycle organisation > mitosis and meiosis > meiotic recombination > meiotic crossover > FIGL1-FLIP meiotic crossover regulator complex
